Organism: Brucella rhizosphaerae. Proteins placed by automatic annotation (unreviewed entries).

Member: tRNA (guanine(46)-N(7))-methyltransferase (EC 2.1.1.33). Genes: trmB (CEV32_2016, A0A256F4F0)
  guanosine(46) in tRNA + S-adenosyl-L-methionine = N(7)-methylguanosine(46) in tRNA + S-adenosyl-L-homocysteine [RHEA:42708]

Pathway: N(7)-methylguanine-tRNA biosynthesis (trna modification) in Brucella rhizosphaerae.
